Glycerolipid metabolism - Nymphaea colorata (blue-petal water lily)
KEGG pathway ncol00561
Organism: Nymphaea colorata (blue-petal water lily) (Eukaryotes > Plants > Basal angiosperms > Water-lily family)
Derived from the reference map by orthology, which does not show that the pathway is active here.
Class: Metabolism > Lipid metabolism

Triacylglycerol biosynthesis (module M00089, complete in this genome):
(1) sn-Glycerol 3-phosphate => 1-Acyl-sn-glycerol 3-phosphate. sn-Glycerol 3-phosphate + Acyl-CoA <=> 1-Acyl-sn-glycerol 3-phosphate + CoA (R00851, EC 2.3.1.15). Catalysed by glycerol-3-phosphate O-acyltransferase: 116266089; glycerol-3-phosphate O-acyltransferase 3/4: 116255111; glycerol-3-phosphate acyltransferase: 116263401, 116254334, 116254364, 116264560, 116265435, 116255415, 116256723, 116246780.
(2) 1-Acyl-sn-glycerol 3-phosphate => Phosphatidate. Phosphatidate + CoA <=> 1-Acyl-sn-glycerol 3-phosphate + Acyl-CoA (R02241, EC 2.3.1.51). Catalysed by 1-acyl-sn-glycerol-3-phosphate acyltransferase: 116262845; lysocardiolipin and lysophospholipid acyltransferase: 116250203, 116253627; lysophospholipid acyltransferase: 116260565; lysophosphatidic acid acyltransferase / lysophosphatidylinositol acyltransferase: 116253946, 116266567; TAG lipase / steryl ester hydrolase / phospholipase A2 / LPA acyltransferase: 116248387.
(3) Phosphatidate => 1,2-Diacyl-sn-glycerol. Phosphatidate + H2O <=> 1,2-Diacyl-sn-glycerol + Orthophosphate (R02239, EC 3.1.3.4). Catalysed by phosphatidate phosphatase LPIN: 116250312, 116262154, 116254206; diacylglycerol diphosphate phosphatase / phosphatidate phosphatase: 116264448, 116265007, 116246682, 116248588, 116249199.
(4) 1,2-Diacyl-sn-glycerol => Triacylglycerol. Triacylglycerol + CoA <=> 1,2-Diacyl-sn-glycerol + Acyl-CoA (R02251, EC 2.3.1.20). Catalysed by diacylglycerol O-acyltransferase 1: 116260096; diacylglycerol O-acyltransferase 2, plant: 116265726, 116246455; diacylglycerol O-acyltransferase 3, plant: 116245885; diacylglycerol/phytol O-acyltransferase: 116254771, 116257981.

Acylglycerol degradation (module M00098, complete in this genome):
(1) Triacylglycerol => 1,2-Diacyl-sn-glycerol. Triacylglycerol + H2O <=> 1,2-Diacyl-sn-glycerol + Fatty acid (R02250, EC 3.1.1.3). Catalysed by gastric triacylglycerol lipase: 116245552; TAG lipase / steryl ester hydrolase / phospholipase A2 / LPA acyltransferase: 116248387.
(2) 1,2-Diacyl-sn-glycerol => 1-Acylglycerol. 1,2-Diacyl-sn-glycerol + H2O <=> 1-Acylglycerol + Fatty acid (R02687, EC 3.1.1.3). Catalysed by gastric triacylglycerol lipase: 116245552; TAG lipase / steryl ester hydrolase / phospholipase A2 / LPA acyltransferase: 116248387.
(3) 1-Acylglycerol => Glycerol. 1-Acylglycerol + H2O <=> Glycerol + Fatty acid (R01351, EC 3.1.1.23). Catalysed by acylglycerol lipase: 116263595, 116264442, 116257596, 116258981.

Sulfoquinovosyldiacylglycerol (SQDG) biosynthesis, glucose-1P => SQDG (module M01048, complete in this genome):
(1) D-Glucose 1-phosphate => UDP-glucose. UTP + D-Glucose 1-phosphate <=> Diphosphate + UDP-glucose (R00289, EC 2.7.7.9). Catalysed by UTP---glucose-1-phosphate uridylyltransferase: 116262372.
(2) UDP-glucose => UDP-6-sulfoquinovose. UDP-glucose + Sulfite <=> UDP-6-sulfoquinovose + H2O (R05775, EC 3.13.1.1). Catalysed by UDP-sulfoquinovose synthase: 116245244, 116245876.
(3) UDP-6-sulfoquinovose + 1,2-Diacyl-sn-glycerol => Sulfoquinovosyldiacylglycerol. UDP-6-sulfoquinovose + 1,2-Diacyl-sn-glycerol <=> Sulfoquinovosyldiacylglycerol + UDP (R06867). Catalysed by sulfoquinovosyltransferase: 116253859, 116256167.

Further reactions:
* sn-Glycerol 3-phosphate => Glycerol. sn-Glycerol 3-phosphate + H2O <=> Glycerol + Orthophosphate (R00841, EC 3.1.3.21). Catalysed by (DL)-glycerol-3-phosphatase: 116251648.
* Glycerol => sn-Glycerol 3-phosphate. ATP + Glycerol <=> ADP + sn-Glycerol 3-phosphate (R00847, EC 2.7.1.30). Catalysed by glycerol kinase: 116253411.
* 1,2-Diacyl-sn-glycerol => Phosphatidate. ATP + 1,2-Diacyl-sn-glycerol <=> ADP + Phosphatidate (R02240, EC 2.7.1.107). Catalysed by diacylglycerol kinase (ATP): 116251080, 116264801, 116257372, 116260497.
* 1,2-Diacyl-3-beta-D-galactosyl-sn-glycerol => Digalactosyl-diacylglycerol. 1,2-Diacyl-3-beta-D-galactosyl-sn-glycerol + UDP-alpha-D-galactose <=> Digalactosyl-diacylglycerol + UDP (R04469, EC 2.4.1.241). Catalysed by digalactosyldiacylglycerol synthase: 116255880, 116266806.
* Digalactosyl-diacylglycerol => 1,2-Diacyl-3-beta-D-galactosyl-sn-glycerol. Digalactosyl-diacylglycerol + H2O <=> 1,2-Diacyl-3-beta-D-galactosyl-sn-glycerol + D-Galactose (R04470, EC 3.2.1.22). Catalysed by alpha-galactosidase: 116262350, 116264014, 116248137.
* 1,2-Diacyl-3-beta-D-galactosyl-sn-glycerol => 1,2-Diacyl-3-O-[beta-D-galactosyl-(1->6)-beta-D-galactosyl]-sn-glycerol. 2 1,2-Diacyl-3-beta-D-galactosyl-sn-glycerol <=> 1,2-Diacyl-3-O-[beta-D-galactosyl-(1->6)-beta-D-galactosyl]-sn-glycerol + 1,2-Diacyl-sn-glycerol (R04472, EC 2.4.1.184). Catalysed by galactolipid galactosyltransferase: 116262121.
* 1,2-Diacyl-sn-glycerol => 1,2-Diacyl-3-beta-D-galactosyl-sn-glycerol. UDP-alpha-D-galactose + 1,2-Diacyl-sn-glycerol <=> UDP + 1,2-Diacyl-3-beta-D-galactosyl-sn-glycerol (R02691, EC 2.4.1.46). Catalysed by 1,2-diacylglycerol 3-beta-galactosyltransferase: 116261104, 116250941, 116253683.
* 1,2-Diacyl-sn-glycerol => Triacylglycerol. Phospholipid + 1,2-Diacyl-sn-glycerol <=> Lysophospholipid + Triacylglycerol (R05333, EC 2.3.1.158). Catalysed by phospholipid:diacylglycerol acyltransferase: 116262343.
* D-Glyceraldehyde <=> D-Glycerate. D-Glyceraldehyde + NAD+ + H2O <=> D-Glycerate + NADH + H+ (R01752, EC 1.2.1.3). Catalysed by aldehyde dehydrogenase (NAD+): 116250570, 116245278, 116266918, 116268098, 116259855; aldehyde dehydrogenase family 7 member A1: 116258957.
* D-Glycerate => 3-Phospho-D-glycerate. ATP + D-Glycerate <=> ADP + 3-Phospho-D-glycerate (R01514, EC 2.7.1.31). Catalysed by D-glycerate 3-kinase: 116267746.
* Glycerol <=> D-Glyceraldehyde. Glycerol + NADP+ <=> D-Glyceraldehyde + NADPH + H+ (R01041, EC 1.1.1.2). Catalysed by alcohol dehydrogenase (NADP+): 116262933, 116254323, 116255002.

Modules complete in this genome:
* Acylglycerol degradation (M00098)
* Triacylglycerol biosynthesis (M00089)
* Sulfoquinovosyldiacylglycerol (SQDG) biosynthesis, glucose-1P => SQDG (M01048)
